Organism: Microbacterium oxydans. Proteins placed by automatic annotation (unreviewed entries).

Member: D-alanine--D-alanine ligase (EC 6.3.2.4). Genes: ddl (RS83_03170, A0A0F0L717), vanA (RS83_00545, A0A0F0LEH9)
  2 D-alanine + ATP = D-alanyl-D-alanine + ADP + phosphate + H(+) [RHEA:11224]
Member: UDP-N-acetylmuramate dehydrogenase (EC 1.3.1.98). Genes: murB (RS83_01320, A0A0F0LBW4)
  UDP-N-acetyl-alpha-D-muramate + NADP(+) = UDP-N-acetyl-3-O-(1-carboxyvinyl)-alpha-D-glucosamine + NADPH + H(+) [RHEA:12248]
Member: glutamate racemase (EC 5.1.1.3). Genes: murI (RS83_02459, A0A0F0L721)
  L-glutamate = D-glutamate [RHEA:12813]
Member: UDP-N-acetylmuramoyl-L-alanine--D-glutamate ligase (EC 6.3.2.9). Genes: murD (RS83_02602, A0A0F0L335)
  UDP-N-acetyl-alpha-D-muramoyl-L-alanine + D-glutamate + ATP = UDP-N-acetyl-alpha-D-muramoyl-L-alanyl-D-glutamate + ADP + phosphate + H(+) [RHEA:16429]
Member: UDP-N-acetylglucosamine 1-carboxyvinyltransferase (EC 2.5.1.7). Genes: murAA (RS83_03173, A0A0F0L4M2)
  phosphoenolpyruvate + UDP-N-acetyl-alpha-D-glucosamine = UDP-N-acetyl-3-O-(1-carboxyvinyl)-alpha-D-glucosamine + phosphate [RHEA:18681]
Member: UDP-N-acetylmuramate--L-alanine ligase (EC 6.3.2.8). Genes: murC (RS83_02605, A0A0F0L7N2)
  UDP-N-acetyl-alpha-D-muramate + L-alanine + ATP = UDP-N-acetyl-alpha-D-muramoyl-L-alanine + ADP + phosphate + H(+) [RHEA:23372]
Member: UDP-N-acetylmuramoyl-tripeptide--D-alanyl-D-alanine ligase (EC 6.3.2.10). Genes: murF (RS83_02600, A0A0F0L7M7)
  D-alanyl-D-alanine + UDP-N-acetyl-alpha-D-muramoyl-L-alanyl-gamma-D-glutamyl-meso-2,6-diaminopimelate + ATP = UDP-N-acetyl-alpha-D-muramoyl-L-alanyl-gamma-D-glutamyl-meso-2,6-diaminopimeloyl-D-alanyl-D-alanine + ADP + phosphate + H(+) [RHEA:28374]
Member: phospho-N-acetylmuramoyl-pentapeptide-transferase (EC 2.7.8.13). Genes: mraY (RS83_02601, A0A0F0L325)
  UDP-N-acetyl-alpha-D-muramoyl-L-alanyl-gamma-D-glutamyl-meso-2,6-diaminopimeloyl-D-alanyl-D-alanine + di-trans,octa-cis-undecaprenyl phosphate = di-trans,octa-cis-undecaprenyl diphospho-N-acetyl-alpha-D-muramoyl-L-alanyl-D-glutamyl-meso-2,6-diaminopimeloyl-D-alanyl-D-alanine + UMP [RHEA:28386]
Member: undecaprenyldiphospho-muramoylpentapeptide beta-N-acetylglucosaminyltransferase (EC 2.4.1.227). Genes: murG (RS83_02604, A0A0F0L5E9)
  di-trans,octa-cis-undecaprenyl diphospho-N-acetyl-alpha-D-muramoyl-L-alanyl-D-glutamyl-meso-2,6-diaminopimeloyl-D-alanyl-D-alanine + UDP-N-acetyl-alpha-D-glucosamine = di-trans,octa-cis-undecaprenyl diphospho-[N-acetyl-alpha-D-glucosaminyl-(1->4)]-N-acetyl-alpha-D-muramoyl-L-alanyl-D-glutamyl-meso-2,6-diaminopimeloyl-D-alanyl-D-alanine + UDP + H(+) [RHEA:31227]
Other members. Genes: murE (RS83_03317, A0A0F0L509), RS83_02041 (A0A0F0LCZ2)

Pathway: peptidoglycan biosynthesis (cell wall biogenesis) in Microbacterium oxydans.
